AGORA2 Actinomyces sp HPA0247: Urea cycle
Organism: Actinomyces sp HPA0247
3 reactions and 2 genes.

1. Acetylornithine deacetylase, reversible (ACODAr), EC 3.5.1.14, 3.5.1.16
   N(2)-acetyl-L-ornithine + Water <=> Acetate + Ornithine  (cytosol)
   Genes: HMPREF1478_RS06145
   MetaNetX MNXR30607

2. L-Glutamate 5-Semialdehyde Dehydratase (Spontaneous) (G5SADs)
   L-Glutamate 5-semialdehyde => 1-Pyrroline-5-carboxylate + Water + proton  (cytosol)
   Rhea 28237; KEGG R03314; MetaNetX MNXR99897

3. Spermidine Synthase (SPMS), EC 2.5.1.16
   S-Adenosylmethioninamine + Putrescine => 5-Methylthioadenosine + proton + Spermidine  (cytosol)
   Genes: HMPREF1478_RS09765
   KEGG R01920; MetaNetX MNXR95860

Genes: HMPREF1478_RS06145, HMPREF1478_RS09765